A KEGG organism pathway
Organism: Ammonifex degensii (Prokaryotes > Bacteria > Clostridia > Ammonifex)
Genes are placed on KEGG's reference pathway by orthology. The organism may not use every step.

Reactions
  D-Glucose 1-phosphate => dTDP-glucose. dTTP + D-Glucose 1-phosphate <=> Diphosphate + dTDP-glucose (R02328, EC 2.7.7.24). Catalysed by glucose-1-phosphate thymidylyltransferase: Adeg_0258.
  dTDP-glucose => dTDP-4-oxo-6-deoxy-D-glucose. dTDP-glucose <=> dTDP-4-oxo-6-deoxy-D-glucose + H2O (R06513, EC 4.2.1.46). Catalysed by dTDP-glucose 4,6-dehydratase: Adeg_0260.

Name of this pathway: Acarbose and validamycin biosynthesis - Ammonifex degensii
KEGG pathway adg00525
Class: Metabolism > Biosynthesis of other secondary metabolites
